Nme7
Organism: Rattus norvegicus (translated from human by orthology)
Identifier: A0A8I5Y7G4

Regulation collected from pathway and interaction resources:
A0A0G2JSI8 induces transcription of Nme7 [DoRothEA-A, DoRothEA-reviews, HTRIdb, DoRothEA confidence A; PMID 17721441, 20610535]
E2f4 regulates transcription of Nme7 [HTRIdb; PMID 17531812]
Foxp3 regulates transcription of Nme7 [HTRIdb; PMID 20554955]
Binding partners, no direction known: A0A0G2K6P2 [HuRI, IntAct; PMID 25416956, 32296183]; A6HEJ9 [HuRI, IntAct; PMID 21516116, 21988832, 25416956, 32296183]; Cdc42ep2 [HuRI, IntAct; PMID 25416956, 32296183]; Cep72 [HuRI, IntAct; PMID 25416956, 27107012, 31515488, 32296183]; Cfap141 [HINT, HuRI, IntAct; PMID 33961781, 36191189, 25416956, 32296183]; Fkbp6 [HPRD, HuRI, IntAct, SPIKE; PMID 16189514, 32296183]; Fosl1 [HuRI, IntAct; PMID 21516116, 25416956, 32296183]; Ikzf1 [HuRI, IntAct; PMID 27107012, 32296183]; Krt18 [HPRD, HuRI, IntAct, SPIKE; PMID 16189514, 32296183]; Krt18 [HPRD, HuRI, IntAct, SPIKE; PMID 16189514, 32296183]; Lnx1 [HuRI, IntAct; PMID 25416956, 29892012, 32296183]; Nab2 [HuRI, IntAct; PMID 25416956, 32296183]; Syce1 [HuRI, IntAct; PMID 25416956, 32296183]; Tchp [HPRD, HuRI, IntAct, SPIKE; PMID 16189514, 25416956, 31515488, 32296183, 17145710]; Zfp263 [HPRD, SPIKE; PMID 16189514]